NADH dehydrogenase in Dactylosporangium aurantiacum NRRL B-8018

Genome GCF_025264705.1 (Actinomycetota); 14 of 15 orthologous groups present.

- NuoB, NADH:ubiquinone oxidoreductase 20 kD subunit (chain B) or related Fe-S oxidoreductase (COG0377; EC 7.1.1.2): Daura_RS00975 (WP_033363264.1, 223 aa), Daura_RS48555 (WP_033357697.1, 170 aa)
  a ubiquinone + NADH + 5 H(+)(in) = a ubiquinol + NAD(+) + 4 H(+)(out)
- NuoD, NADH:ubiquinone oxidoreductase 49 kD subunit (chain D) (COG0649; EC 7.1.1.2): Daura_RS00985 (WP_033363262.1, 438 aa), Daura_RS02845 (WP_033363512.1, 378 aa)
  a ubiquinone + NADH + 5 H(+)(in) = a ubiquinol + NAD(+) + 4 H(+)(out)
- NuoK, NADH:ubiquinone oxidoreductase subunit 11 or 4L (chain K) (COG0713; EC 7.1.1.2): Daura_RS01020 (WP_033363255.1, 99 aa), Daura_RS21945 (WP_033366958.1, 101 aa), Daura_RS48525 (WP_033357693.1, 120 aa)
  a ubiquinone + NADH + 5 H(+)(in) = a ubiquinol + NAD(+) + 4 H(+)(out)
- NuoA, NADH:ubiquinone oxidoreductase subunit 3 (chain A) (COG0838; EC 7.1.1.2): Daura_RS00970 (WP_033363265.1, 121 aa), Daura_RS03485 (WP_033362245.1, 128 aa), Daura_RS21925 (WP_169788994.1, 107 aa)
  a ubiquinone + NADH + 5 H(+)(in) = a ubiquinol + NAD(+) + 4 H(+)(out)
- NuoJ, NADH:ubiquinone oxidoreductase subunit 6 (chain J) (COG0839; EC 7.1.1.2): Daura_RS01015 (WP_033363256.1, 257 aa), Daura_RS21940 (WP_052388443.1, 180 aa), Daura_RS48530 (WP_033357694.1, 176 aa)
  a ubiquinone + NADH + 5 H(+)(in) = a ubiquinol + NAD(+) + 4 H(+)(out)
- NuoC, NADH:ubiquinone oxidoreductase 27 kD subunit (chain C) (COG0852; EC 7.1.1.2): Daura_RS00980 (WP_033363263.1, 244 aa), Daura_RS48550 (WP_052386278.1, 188 aa)
  a ubiquinone + NADH + 5 H(+)(in) = a ubiquinol + NAD(+) + 4 H(+)(out)
- NuoH, NADH:ubiquinone oxidoreductase subunit 1 (chain H) (COG1005; EC 7.1.1.2): Daura_RS01005 (WP_033363258.1, 449 aa), Daura_RS21935 (WP_033366959.1, 308 aa), Daura_RS48545 (WP_033357762.1, 319 aa)
  a ubiquinone + NADH + 5 H(+)(in) = a ubiquinol + NAD(+) + 4 H(+)(out)
- NuoN, NADH:ubiquinone oxidoreductase subunit 2 (chain N) (COG1007; EC 7.1.1.2): Daura_RS01035 (WP_052387759.1, 495 aa), Daura_RS21855 (WP_033366970.1, 108 aa), Daura_RS21960 (WP_033366955.1, 467 aa), Daura_RS48510 (WP_033357690.1, 560 aa)
  a ubiquinone + NADH + 5 H(+)(in) = a ubiquinol + NAD(+) + 4 H(+)(out)
- NuoM, NADH:ubiquinone oxidoreductase subunit 4 (chain M) (COG1008; EC 7.1.1.2): Daura_RS01030 (WP_033363253.1, 509 aa), Daura_RS21955 (WP_033366956.1, 494 aa), Daura_RS48515 (WP_033357691.1, 507 aa)
  a ubiquinone + NADH + 5 H(+)(in) = a ubiquinol + NAD(+) + 4 H(+)(out)
- NuoL, Membrane H+-translocase/NADH:ubiquinone oxidoreductase subunit 5 (chain L)/Multisubunit Na+/H+ antiporter, MnhA subunit (COG1009; EC 7.1.1.2): Daura_RS01025 (WP_033363254.1, 636 aa), Daura_RS21950 (WP_033366957.1, 616 aa), Daura_RS22885 (WP_052387059.1, 520 aa), Daura_RS48520 (WP_033357692.1, 614 aa)
  a ubiquinone + NADH + 5 H(+)(in) = a ubiquinol + NAD(+) + 4 H(+)(out)
- NuoG, NADH dehydrogenase/NADH:ubiquinone oxidoreductase 75 kD subunit (chain G) (COG1034; EC 7.1.1.2): Daura_RS01000 (WP_033363259.1, 819 aa)
  a ubiquinone + NADH + 5 H(+)(in) = a ubiquinol + NAD(+) + 4 H(+)(out)
- NuoI, Formate hydrogenlyase subunit 6/NADH:ubiquinone oxidoreductase 23 kD subunit (chain I) (COG1143; EC 7.1.1.2): Daura_RS01010 (WP_033363257.1, 183 aa), Daura_RS27630 (WP_245635254.1, 85 aa)
  a ubiquinone + NADH + 5 H(+)(in) = a ubiquinol + NAD(+) + 4 H(+)(out)
- NuoF, NADH:ubiquinone oxidoreductase, NADH-binding 51 kD subunit (chain F) (COG1894; EC 7.1.1.2): Daura_RS00995 (WP_033363260.1, 440 aa)
  a ubiquinone + NADH + 5 H(+)(in) = a ubiquinol + NAD(+) + 4 H(+)(out)
- NuoE, NADH:ubiquinone oxidoreductase 24 kD subunit (chain E) (COG1905; EC 7.1.1.2): Daura_RS00990 (WP_033363261.1, 265 aa)
  a ubiquinone + NADH + 5 H(+)(in) = a ubiquinol + NAD(+) + 4 H(+)(out)
Not found in this genome: NDUFA12 (COG3761)
